AGORA2 Edwardsiella tarda FL6 60: Fructose and mannose metabolism
Organism: Edwardsiella tarda FL6 60
8 reactions and 7 genes.

1. D-Fructose 1-Phosphate D-Glyceraldehyde-3-Phosphate-Lyase, EC 4.1.2.13
   D-Fructose 1-phosphate ⇌ Dihydroxyacetone phosphate + D-Glyceraldehyde  (cytosol)
   Genes: 6666666.59001.peg.2804
   Rhea 30854; KEGG R02568; MetaNetX MNXR99460

2. L-fuculose 1-phosphate aldolase, EC 4.1.2.17
   L-Fuculose 1-phosphate ⇌ Dihydroxyacetone phosphate + (S)-lactaldehyde  (cytosol)
   Genes: 6666666.59001.peg.261
   MetaNetX MNXR82812

3. L-fucose isomerase, EC 5.3.1.25
   L-fucose ⇌ L-fuculose  (cytosol)
   Genes: 6666666.59001.peg.258
   MetaNetX MNXR2192

4. L-fuculokinase, EC 2.7.1.51
   ATP + L-fuculose → ADP + L-Fuculose 1-phosphate + proton  (cytosol)
   Genes: 6666666.59001.peg.257
   MetaNetX MNXR2193

5. Hexokinase (D-Mannose:ATP), EC 2.7.1.1, 2.7.1.7
   ATP + D-Mannose → ADP + proton + D-Mannose 6-phosphate  (cytosol)
   Rhea 11031; KEGG R01326; MetaNetX MNXR95795

6. Mannose-6-Phosphate Isomerase, EC 5.3.1.8
   D-Mannose 6-phosphate ⇌ D-Fructose 6-phosphate  (cytosol)
   Genes: 6666666.59001.peg.1599
   KEGG R01819; MetaNetX MNXR101382

7. Hexokinase (D-Fructose:ATP), EC 2.7.1.1, 2.7.1.4
   ATP + D-Fructose → ADP + D-Fructose 6-phosphate + proton  (cytosol)
   KEGG R00867; MetaNetX MNXR100614

8. Alpha-galactosidase (EC 3.2.1.22)
   Water + mannotriose (beta-1,4) ⇌ D-Galactose + Melibiose  (cytosol)
   Genes: 6666666.59001.peg.2859 or 6666666.59001.peg.1800
   MetaNetX MNXR79744